Pathway: Terpenoid backbone biosynthesis - Antiquaquibacter oligotrophicus
KEGG pathway aog00900
Organism: Antiquaquibacter oligotrophicus (Prokaryotes > Bacteria > Actinomycetota > Antiquaquibacter)
Derived from the reference map by orthology, which does not show that the pathway is active here.
Class: Metabolism > Metabolism of terpenoids and polyketides

Terpenoids, also known as isoprenoids, are a large class of natural products consisting of isoprene (C5) units. There are two biosynthetic pathways, the mevalonate pathway and the non-mevalonate pathway or the MEP/DOXP pathway, for the terpenoid building blocks: isopentenyl diphosphate (IPP) and dimethylallyl diphosphate (DMAPP). The action of prenyltransferases then generates higher-order building blocks: geranyl diphosphate (GPP), farsenyl diphosphate (FPP), and geranylgeranyl diphosphate (GGPP), which are the precursors of monoterpenoids (C10), sesquiterpenoids (C15), and diterpenoids (C20), respectively. Condensation of these building blocks gives rise to the precursors of sterols (C30) and carotenoids (C40). The MEP/DOXP pathway is absent in higher animals and fungi, but in green plants the MEP/DOXP and mevalonate pathways co-exist in separate cellular compartments. The MEP/DOXP pathway, operating in the plastids, is responsible for the formation of essential oil monoterpenes and linalyl acetate, some sesquiterpenes, diterpenes, and carotenoids and phytol. The mevalonate pathway, operating in the cytosol, gives rise to triterpenes, sterols, and most sesquiterpenes.

C5 isoprenoid biosynthesis, non-mevalonate pathway (module M00096, complete in this genome)
1) D-Glyceraldehyde 3-phosphate + Pyruvate <=> 1-Deoxy-D-xylulose 5-phosphate. Pyruvate + D-Glyceraldehyde 3-phosphate <=> 1-Deoxy-D-xylulose 5-phosphate + CO2 (R05636, EC 2.2.1.7). Catalysed by 1-deoxy-D-xylulose-5-phosphate synthase: dxs (LH407_14100).
2) 1-Deoxy-D-xylulose 5-phosphate => 2-C-Methyl-D-erythritol 4-phosphate. 2-C-Methyl-D-erythritol 4-phosphate + NADP+ <=> 1-Deoxy-D-xylulose 5-phosphate + NADPH + H+ (R05688, EC 1.1.1.267). Catalysed by 1-deoxy-D-xylulose-5-phosphate reductoisomerase: LH407_02150.
3) 2-C-Methyl-D-erythritol 4-phosphate => 4-(Cytidine 5'-diphospho)-2-C-methyl-D-erythritol. 2-C-Methyl-D-erythritol 4-phosphate + CTP <=> 4-(Cytidine 5'-diphospho)-2-C-methyl-D-erythritol + Diphosphate (R05633, EC 2.7.7.60). Catalysed by 2-C-methyl-D-erythritol 4-phosphate cytidylyltransferase / 2-C-methyl-D-erythritol 2,4-cyclodiphosphate synthase: ispD (LH407_04615).
4) 4-(Cytidine 5'-diphospho)-2-C-methyl-D-erythritol => 2-Phospho-4-(cytidine 5'-diphospho)-2-C-methyl-D-erythritol. 4-(Cytidine 5'-diphospho)-2-C-methyl-D-erythritol + ATP <=> 2-Phospho-4-(cytidine 5'-diphospho)-2-C-methyl-D-erythritol + ADP (R05634, EC 2.7.1.148). Catalysed by 4-diphosphocytidyl-2-C-methyl-D-erythritol kinase: LH407_03830.
5) 2-Phospho-4-(cytidine 5'-diphospho)-2-C-methyl-D-erythritol => 2-C-Methyl-D-erythritol 2,4-cyclodiphosphate. 2-Phospho-4-(cytidine 5'-diphospho)-2-C-methyl-D-erythritol <=> 2-C-Methyl-D-erythritol 2,4-cyclodiphosphate + CMP (R05637, EC 4.6.1.12). Catalysed by 2-C-methyl-D-erythritol 4-phosphate cytidylyltransferase / 2-C-methyl-D-erythritol 2,4-cyclodiphosphate synthase: ispD.
6) 2-C-Methyl-D-erythritol 2,4-cyclodiphosphate => 1-Hydroxy-2-methyl-2-butenyl 4-diphosphate. 2-C-Methyl-D-erythritol 2,4-cyclodiphosphate + 2 Reduced ferredoxin <=> 1-Hydroxy-2-methyl-2-butenyl 4-diphosphate + H2O + 2 Oxidized ferredoxin (R08689, EC 1.17.7.1). Catalysed by (E)-4-hydroxy-3-methylbut-2-enyl-diphosphate synthase: ispG (LH407_02140). Alternatively: 1-Hydroxy-2-methyl-2-butenyl 4-diphosphate + H2O + Oxidized flavodoxin <=> 2-C-Methyl-D-erythritol 2,4-cyclodiphosphate + Reduced flavodoxin (R10859, EC 1.17.7.3). Catalysed by (E)-4-hydroxy-3-methylbut-2-enyl-diphosphate synthase: ispG.
7) 1-Hydroxy-2-methyl-2-butenyl 4-diphosphate => Isopentenyl diphosphate. 1-Hydroxy-2-methyl-2-butenyl 4-diphosphate + 2 Reduced ferredoxin + 2 H+ <=> Isopentenyl diphosphate + 2 Oxidized ferredoxin + H2O (R05884, EC 1.17.7.4). Catalysed by 4-hydroxy-3-methylbut-2-en-1-yl diphosphate reductase: LH407_03365.
8) Isopentenyl diphosphate <=> Dimethylallyl diphosphate (R01123, EC 5.3.3.2). Catalysed by isopentenyl-diphosphate Delta-isomerase: idi (LH407_06790).

C10-C20 isoprenoid biosynthesis, bacteria (module M00364, complete in this genome)
1) Dimethylallyl diphosphate + Isopentenyl diphosphate => Geranyl diphosphate. Dimethylallyl diphosphate + Isopentenyl diphosphate <=> Diphosphate + Geranyl diphosphate (R01658, EC 2.5.1.1). Catalysed by geranylgeranyl diphosphate synthase, type I: LH407_01030, LH407_01915; geranylgeranyl diphosphate synthase, type II: LH407_06785.
2) Geranyl diphosphate + Isopentenyl diphosphate => trans,trans-Farnesyl diphosphate. Geranyl diphosphate + Isopentenyl diphosphate <=> Diphosphate + trans,trans-Farnesyl diphosphate (R02003, EC 2.5.1.10). Catalysed by geranylgeranyl diphosphate synthase, type I: LH407_01030, LH407_01915; geranylgeranyl diphosphate synthase, type II: LH407_06785.
3) trans,trans-Farnesyl diphosphate + Isopentenyl diphosphate => Geranylgeranyl diphosphate. trans,trans-Farnesyl diphosphate + Isopentenyl diphosphate <=> Diphosphate + Geranylgeranyl diphosphate (R02061, EC 2.5.1.29). Catalysed by geranylgeranyl diphosphate synthase, type I: LH407_01030, LH407_01915; geranylgeranyl diphosphate synthase, type II: LH407_06785.

Further reactions
  Geranyl diphosphate + Isopentenyl diphosphate => 2-cis,6-trans-Farnesyl diphosphate. Geranyl diphosphate + Isopentenyl diphosphate <=> 2-cis,6-trans-Farnesyl diphosphate + Diphosphate (R08528, EC 2.5.1.68). Catalysed by short-chain Z-isoprenyl diphosphate synthase: LH407_03415.
  1-Hydroxy-2-methyl-2-butenyl 4-diphosphate => Dimethylallyl diphosphate. Dimethylallyl diphosphate + 2 Oxidized ferredoxin + H2O <=> 1-Hydroxy-2-methyl-2-butenyl 4-diphosphate + 2 Reduced ferredoxin + 2 H+ (R08210, EC 1.17.7.4). Catalysed by 4-hydroxy-3-methylbut-2-en-1-yl diphosphate reductase: LH407_03365.
  trans,trans-Farnesyl diphosphate => di-trans,poly-cis-Undecaprenyl diphosphate. trans,trans-Farnesyl diphosphate + 8 Isopentenyl diphosphate <=> di-trans,poly-cis-Undecaprenyl diphosphate + 8 Diphosphate (R06447, EC 2.5.1.31). Catalysed by undecaprenyl diphosphate synthase: LH407_13575.

Compounds on the reference map, across all species
Pyruvate; Acetyl-CoA; D-Glyceraldehyde 3-phosphate; Isopentenyl diphosphate; Dimethylallyl diphosphate; Acetoacetyl-CoA; Geranyl diphosphate; Geranylgeranyl diphosphate; (S)-3-Hydroxy-3-methylglutaryl-CoA; (R)-Mevalonate; trans,trans-Farnesyl diphosphate; (R)-5-Phosphomevalonate; (2E,6E)-Farnesol; (R)-5-Diphosphomevalonate; all-trans-Hexaprenyl diphosphate; cis-1,4-Polyisoprene; 2-trans,6-trans-Farnesal; all-trans-Nonaprenyl diphosphate; all-trans-Octaprenyl diphosphate; all-trans-Heptaprenyl diphosphate; Protein C-terminal S-farnesyl-L-cysteine; di-trans,poly-cis-Undecaprenyl diphosphate; Protein C-terminal S-farnesyl-L-cysteine methyl ester; Phytyl diphosphate; ditrans,polycis-Polyprenyl diphosphate; Polyprenol; 2-C-Methyl-D-erythritol 4-phosphate; 4-(Cytidine 5'-diphospho)-2-C-methyl-D-erythritol; 2-Phospho-4-(cytidine 5'-diphospho)-2-C-methyl-D-erythritol; 1-Deoxy-D-xylulose 5-phosphate; 2-C-Methyl-D-erythritol 2,4-cyclodiphosphate; 1-Hydroxy-2-methyl-2-butenyl 4-diphosphate; Isoprene; 2-cis,6-trans-Farnesyl diphosphate; all-trans-Decaprenyl diphosphate; trans,octacis-Decaprenyl diphosphate; Farnesylcysteine; 2-cis,6-cis-Farnesyl diphosphate; tritrans,heptacis-Undecaprenyl diphosphate; trans,polycis-Polyprenyl diphosphate; S-Farnesyl protein; trans,trans-Farnesyl phosphate; Isopentenyl phosphate; (R)-Mevalonate 3-phosphate; (R)-Mevalonate 3,5-bisphosphate; trans-Anhydromevalonate 5-phosphate

Modules complete in this genome
  C10-C20 isoprenoid biosynthesis, bacteria (M00364)
  C10-C20 isoprenoid biosynthesis, archaea (M00365)
  C5 isoprenoid biosynthesis, non-mevalonate pathway (M00096)

Related pathways
  Glycolysis / Gluconeogenesis; Ubiquinone and other terpenoid-quinone biosynthesis; Cysteine and methionine metabolism
